AGORA2 Neobacillus jeddahensis DSM 28281: Lysine metabolism
Organism: Neobacillus jeddahensis DSM 28281
11 reactions and 12 genes.
Reactions are grouped by the subsystem they have in other AGORA2 strains.

1. Acetyl-L,L-diaminopimelate aminotransferase, EC 2.6.1.-
   2-Oxoglutarate + N6-Acetyl-LL-2,6-diaminoheptanedioate <-> N Acetyl L 2 amino 6 oxopimelate + L-glutamate  (cytoplasm)
   Genes: FY468_RS10595

2. N-acetyl-L,L-diaminopimelate deacetylase irreversible
   H2O + N6-Acetyl-LL-2,6-diaminoheptanedioate -> LL-2,6-Diaminoheptanedioate + Acetate  (cytoplasm)
   Genes: FY468_RS10655

3. diaminopimelate epimerase, EC 5.1.1.7
   LL-2,6-Diaminoheptanedioate <-> meso-2,6-Diaminoheptanedioate  (cytoplasm)
   Genes: FY468_RS16290

4. diaminopimelate decarboxylase, EC 4.1.1.20
   meso-2,6-Diaminoheptanedioate + H+ -> CO2 + L-lysine  (cytoplasm)
   Genes: FY468_RS08830 or FY468_RS01230

5. Lysine 2,3-aminomutase (EC 5.4.3.2)
   L-lysine <-> (3S)-3,6-Diaminohexanoate  (cytoplasm)
   Genes: FY468_RS16420

6. dihydrodipicolinate synthase, EC 4.3.3.7
   L-Aspartate 4-semialdehyde + Pyruvate -> 2,3-Dihydrodipicolinate + 2 H2O + H+  (cytoplasm)
   Genes: FY468_RS02600 or FY468_RS05105

7. dihydrodipicolinate reductase (NADPH), EC 1.3.1.26
   2,3-Dihydrodipicolinate + H+ + NADPH -> NADP+ + 2,3,4,5-Tetrahydrodipicolinate  (cytoplasm)
   Genes: FY468_RS13075

8. 2,3,4,5-Tetrahydrodipicolinate:NAD+ oxidoreductase
   NAD+ + 2,3,4,5-Tetrahydrodipicolinate <-> 2,3-Dihydrodipicolinate + H+ + NADH  (cytoplasm)
   Genes: FY468_RS13075

9. L-2-Amino-6-oxopimelate conversion to 2,3,4,5-Tetrahydrodipicolinate (spontaneous)
   L-2-Amino-6-oxopimelate -> H2O + H+ + 2,3,4,5-Tetrahydrodipicolinate  (cytoplasm)

10. glutarate-semialdehyde:NAD+ oxidoreductase, EC 1.2.1.20
   H2O + NAD+ + 5-Oxopentanoate <-> Glutarate + 2 H+ + NADH  (cytoplasm)
   Genes: FY468_RS00450

11. succinyl-diaminopimelate desuccinylase, EC 3.5.1.18
   H2O + N-Succinyl-LL-2,6-diaminoheptanedioate -> LL-2,6-Diaminoheptanedioate + Succinate  (cytoplasm)
   Genes: FY468_RS07455 or FY468_RS21840

Genes: FY468_RS10595, FY468_RS10655, FY468_RS08830, FY468_RS01230, FY468_RS16290, FY468_RS13075, FY468_RS02600, FY468_RS05105, FY468_RS16420, FY468_RS00450, FY468_RS07455, FY468_RS21840